A KEGG organism pathway
Organism: Macaca mulatta (rhesus monkey) (Eukaryotes > Animals > Mammals > Primates)
Genes are placed on KEGG's reference pathway by orthology. The organism may not use every step.

Reaction sequence 1:
(1) Dolichyl phosphate D-mannose + [Protein]-L-serine => (Man)1 (Ser/Thr)1. Dolichyl phosphate D-mannose + [Protein]-L-serine <=> Dolichyl phosphate + G13027 (R07620, EC 2.4.1.109). Catalysed by dolichyl-phosphate-mannose-protein mannosyltransferase: POMT2 (705604), POMT1 (722387).
(2) (Man)1 (Ser/Thr)1 => (GlcNAc)1 (Man)1 (Ser/Thr)1. UDP-N-acetyl-D-glucosamine + G13027 <=> UDP + G13087 (R11407, EC 2.4.1.312). Catalysed by protein O-mannose beta-1,4-N-acetylglucosaminyltransferase: POMGNT2 (717032).
(3) (GlcNAc)1 (Man)1 (Ser/Thr)1 => O-mannose core M3. G13087 + UDP-N-acetyl-D-galactosamine <=> O-mannose core M3 + UDP (R12292, EC 2.4.1.313). Catalysed by beta-1,3-N-acetylgalactosaminyltransferase 2: B3GALNT2 (711550).
(4) O-mannose core M3 => Phospho-core M3. O-mannose core M3 + ATP <=> Phospho-core M3 + ADP (R12293, EC 2.7.1.183). Catalysed by glycoprotein-mannosyl O6-kinase: POMK (706318).
(5) New starting compound: CTP + D-Ribitol 5-phosphate => CDP-ribitol. CTP + D-Ribitol 5-phosphate <=> Diphosphate + CDP-ribitol (R02921, EC 2.7.7.40). Catalysed by D-ribitol-5-phosphate cytidylyltransferase: CRPPA (714980).
(6) CDP-ribitol + Phospho-core M3 => (GalNAc)1 (GlcNAc)1 (Man)1 (Rib-ol)1 (P)2 (Ser/Thr)1. Phospho-core M3 + CDP-ribitol <=> G13093 + CMP (R12294, EC 2.7.8.-). Catalysed by fukutin: FKTN (712201).
(7) (GalNAc)1 (GlcNAc)1 (Man)1 (Rib-ol)1 (P)2 (Ser/Thr)1 => (GalNAc)1 (GlcNAc)1 (Man)1 (Rib-ol)2 (P)3 (Ser/Thr)1. G13093 + CDP-ribitol <=> G13094 + CMP (R12295, EC 2.7.8.-). Catalysed by fukutin-related protein: FKRP (716804).
(8) (GalNAc)1 (GlcNAc)1 (Man)1 (Rib-ol)2 (P)3 (Ser/Thr)1 => (GalNAc)1 (GlcNAc)1 (Man)1 (Rib-ol)2 (Xyl)1 (P)3 (Ser/Thr)1. UDP-D-xylose + G13094 <=> UDP + G13095 (R12244, EC 2.4.2.61). Catalysed by alpha-dystroglycan beta1,4-xylosyltransferase: RXYLT1 (717102).
(9) (GalNAc)1 (GlcNAc)1 (Man)1 (Rib-ol)2 (Xyl)1 (P)3 (Ser/Thr)1 => (GalNAc)1 (GlcA)1 (GlcNAc)1 (Man)1 (Rib-ol)2 (Xyl)1 (P)3 (Ser/Thr)1. G13095 + UDP-D-glucuronate <=> G13096 + UDP (R12296, EC 2.4.1.-). Catalysed by beta-1,4-glucuronyltransferase 1: B4GAT1 (714270).
(10) (GalNAc)1 (GlcA)1 (GlcNAc)1 (Man)1 (Rib-ol)2 (Xyl)1 (P)3 (Ser/Thr)1 => (GalNAc)1 (GlcA)1 (GlcNAc)1 (Man)1 (Rib-ol)2 (Xyl)2 (P)3 (Ser/Thr)1. G13096 + UDP-D-xylose <=> G13097 + UDP (R12297, EC 2.4.2.-). Catalysed by glycosyltransferase-like protein LARGE: LARGE2 (714846), LARGE1 (717403).
(11) (GalNAc)1 (GlcA)1 (GlcNAc)1 (Man)1 (Rib-ol)2 (Xyl)2 (P)3 (Ser/Thr)1 => (GalNAc)1 (GlcA)2 (GlcNAc)1 (Man)1 (Rib-ol)2 (Xyl)2 (P)3 (Ser/Thr)1. G13097 + UDP-D-glucuronate <=> G13098 + UDP (R12298, EC 2.4.1.-). Catalysed by glycosyltransferase-like protein LARGE: LARGE2, LARGE1.

Further reactions:
(Man)1 (Ser/Thr)1 => (GlcNAc)1 (Man)1 (Ser/Thr)1. UDP-N-acetyl-D-glucosamine + G13027 <=> UDP + G13026 (R07619, EC 2.4.1.-). Catalysed by beta-1,2-N-acetylglucosaminyltransferase: POMGNT1 (707205).
(GlcNAc)1 (Man)1 (Ser/Thr)1 => (GlcNAc)2 (Man)1 (Ser/Thr)1. UDP-N-acetyl-D-glucosamine + G13026 <=> UDP + G13028 (R07621, EC 2.4.1.-). Catalysed by mannosyl alpha-1,6-glycoprotein beta-1,6-N-acetyl-glucosaminyltransferase, isozyme B: MGAT5B (708299).

Other genes on the map:
B3GAT1 (695293): galactosylgalactosylxylosylprotein 3-beta-glucuronosyltransferase 1 isoform X2 [K00735; EC 2.4.1.135]
ST3GAL3 (703599): CMP-N-acetylneuraminate-beta-1,4-galactoside alpha-2,3-sialyltransferase isoform X1 [K00781; EC 2.4.3.6]
FUT9 (708361): alpha-(1,3)-fucosyltransferase 9 [K03663; EC 2.4.1.152]
FUT4 (698078): alpha-(1,3)-fucosyltransferase 4 [K07632; EC 2.4.1.-]
B4GALT1 (703541): beta-1,4-galactosyltransferase 1 [K07966; EC 2.4.1.22, 2.4.1.90, 2.4.1.38, 2.4.1.-]
B4GALT2 (704038): beta-1,4-galactosyltransferase 2 isoform X4 [K07967; EC 2.4.1.22, 2.4.1.90, 2.4.1.38, 2.4.1.-]
B4GALT3 (719920): beta-1,4-galactosyltransferase 3 [K07968; EC 2.4.1.90, 2.4.1.38, 2.4.1.-]
CHST10 (709939): carbohydrate 3-sulfotransferase 10 [K09674; EC 2.8.2.-]
B3GAT2 (717157): galactosylgalactosylxylosylprotein 3-beta-glucuronosyltransferase 2 isoform X2 [K10157; EC 2.4.1.135]

The pathway described above: Mannose type O-glycan biosynthesis - Macaca mulatta (rhesus monkey)
KEGG pathway mcc00515
Class: Metabolism > Glycan biosynthesis and metabolism

Biosynthesis of mammalian O-mannosyl glycans is initiated by the transfer of mannose from mannose-P-Dol to serine or threonine residue, followed by extensions with N-acetylglucosamine (GlcNAc) and galactose (Gal) to generate core M1, M2 and M3 glycans. Core M1 and M2 glycans can then be further attached by fucose residues, sialic acid terminals and sulfatded glucuroinc acid terminals. Core M3 glycan is involved in the synthesis of alpha-dystroglycan, a heavily glycosylated protein found in muscle and brain tissues. Core M3 glycan contains a tandem repeat of ribitol 5-phosphate (Rbo5P) and -alpha3-GlcA-beta3-Xyl- repeating structures. Defects of genes encoding core glycans and modified core M3 glycans are associated with various congenital diseases, such as muscular dystrophies caused by reduced O-mannosylation of alpha-dystroglycan in skeletal muscles.

Modules complete in this genome:
O-glycan biosynthesis, mannose type (core M3) (M00872)
